N(7)-methylguanine-tRNA biosynthesis in Eragrostis curvula

Class: tRNA modification. Proteins placed by automatic annotation (unreviewed entries).

Other members. Genes: EJB05_04529 (A0A5J9W9Q3)
